L-methionine biosynthesis via de novo pathway in Novosphingobium ginsenosidimutans

Class: Amino-acid biosynthesis. Proteins placed by automatic annotation (unreviewed entries).

Sub-pathway: L-homocysteine from O-succinyl-L-homoserine
Step 1 of 1. Genes: metZ (FRF71_01000, A0A5B8S0Z7)
  O-succinyl-L-homoserine + hydrogen sulfide = L-homocysteine + succinate [RHEA:27826]

Sub-pathway: L-homoserine from L-aspartate
Step 1 of 3: aspartate kinase (EC 2.7.2.4). Genes: FRF71_03180 (A0A5B8S1M1)
  L-aspartate + ATP = 4-phospho-L-aspartate + ADP [RHEA:23776]
Step 2 of 3: aspartate-semialdehyde dehydrogenase (EC 1.2.1.11). Genes: asd (FRF71_01075, A0A5B8S185), asd (FRF71_10405, A0A5B8S5X7)
  L-aspartate 4-semialdehyde + phosphate + NADP(+) = 4-phospho-L-aspartate + NADPH + H(+) [RHEA:24284]

Sub-pathway: O-acetyl-L-homoserine from L-homoserine
Step 1 of 1: homoserine O-acetyltransferase (EC 2.3.1.31). Genes: metXA (FRF71_01855, A0A5B8S1H0)
  L-homoserine + acetyl-CoA = O-acetyl-L-homoserine + CoA [RHEA:13701]

Not placed at a step:
Other members. Genes: FRF71_06905 (A0A5B8S485)
